Phospholipid metabolism in Nocardioides albus

Class: Lipid metabolism. Proteins placed by automatic annotation (unreviewed entries).

Other members. Genes: FHS12_002619 (A0A7W5A553)
